Organism: Pseudoxanthomonas suwonensis 11-1. Proteins placed by automatic annotation (unreviewed entries).

Sub-pathway: CDP-diacylglycerol from sn-glycerol 3-phosphate
Step 1 of 3: glycerol-3-phosphate 1-O-acyltransferase (EC 2.3.1.15). Genes: plsB (Psesu_2936, E6WX61)
  sn-glycerol 3-phosphate + an acyl-CoA = a 1-acyl-sn-glycero-3-phosphate + CoA [RHEA:15325]
Step 3 of 3: phosphatidate cytidylyltransferase (EC 2.7.7.41). Genes: Psesu_0902 (E6WRM2)
  a 1,2-diacyl-sn-glycero-3-phosphate + CTP + H(+) = a CDP-1,2-diacyl-sn-glycerol + diphosphate [RHEA:16229]

Pathway: CDP-diacylglycerol biosynthesis (phospholipid metabolism) in Pseudoxanthomonas suwonensis 11-1.
